Amino Acid Metabolism in Geodermatophilus obscurus DSM 43160
Subsystem of EMBL GEMs Geodermatophilus obscurus DSM 43160, a genome-scale metabolic model of Geodermatophilus obscurus DSM 43160. It holds 3 reactions and 6 genes.
The model file names no subsystems; reactions are grouped by the subsystem or pathway that their identifiers have in BiGG, VMH, KEGG or MetaCyc, so a group may be only a fragment of its pathway.

1. L-alanine dehydrogenase, EC 1.4.1.1
   L-Alanine + H2O + NAD+ => H+ + NADH + Ammonium + Pyruvate  (cytosol)
   Genes: WP_012948072.1 or WP_012949035.1

2. Pyridoxal-5-phosphate synthase
   Glyceraldehyde 3-phosphate + L-Glutamine + Alpha-D-Ribose 5-phosphate => L-Glutamate + H+ + 3 H2O + Phosphate + Pyridoxal 5'-phosphate  (cytosol)
   Genes: WP_012949216.1 and WP_012949218.1

3. Ornithine transacetylase, EC 2.3.1.35
   N2-Acetyl-L-ornithine + L-Glutamate <=> N-Acetyl-L-glutamate + Ornithine  (cytosol)
   Genes: WP_012949067.1 or WP_012949527.1

Genes: WP_012948072.1, WP_012949035.1, WP_012949067.1, WP_012949527.1, WP_012949216.1, WP_012949218.1